Gut microbiome atlas model msp_1389, a genome-scale metabolic model of unclassified Anaeroplasmataceae (metagenomic species pangenome msp_1389): subsystems with one or two reactions
The model file names no subsystems; reactions are grouped by the subsystem or pathway that their identifiers have in BiGG, VMH, KEGG or MetaCyc, so a group may be only a fragment of its pathway.

(aminomethyl)phosphonate degradation
1. Pyrophosphate phosphohydrolase (rxn00001), EC 3.6.1.1
   H2O + PPi -> 2 Phosphate + 2 H+  (cytosol)

D-Alanine metabolism
1. L-Alanine racemase (rxn00283), EC 5.1.1.1
   L-Alanine <-> D-Alanine  (cytosol)
2. D-AlanineD-Alanine ligase (ADP-forming) (rxn00851), EC 6.3.2.4
   ATP + 2 D-Alanine -> ADP + Phosphate + H+ + Ala-Ala  (cytosol)

Synthesis and degradation of ketone bodies
1. (S)-3-Hydroxy-3-methylglutaryl-CoA acetoacetate-lyase (rxn00991), EC 4.1.3.4
   HMG-CoA <-> Acetyl-CoA + Acetoacetate  (cytosol)
2. Succinyl-CoA:3-oxo-acid CoA-transferase (rxn00290), EC 2.8.3.5
   Succinyl-CoA + Acetoacetate <-> Succinate + Acetoacetyl-CoA  (cytosol)

Lysine degradation
1. L-Lysine carboxy-lyase (rxn00322), EC 4.1.1.18
   L-Lysine + H+ -> CO2 + Cadaverine  (cytosol)
2. 5,10-Methylenetetrahydrofolate:glycine hydroxymethyltransferase (rxn02351), EC 2.1.2.1, 4.1.2.-
   Glycine + 4-Trimethylammoniobutanal <-> 3-Hydroxy-N6,N6,N6-trimethyl-L-lysine  (cytosol)

beta-Alanine metabolism
1. L-Aspartate 1-carboxy-lyase (rxn00346), EC 4.1.1.11, 4.1.1.15
   L-Aspartate + H+ -> CO2 + beta-Alanine  (cytosol)

S-methyl-5-thio-alpha-D-ribose 1-phosphate degradation II
1. O-Acetyl-L-homoserine acetate-lyase (adding methanethiol) (rxn00453), EC 2.5.1.49, 4.2.99.10
   MTTL + O-Acetyl-L-homoserine -> Acetate + L-Methionine + H+  (cytosol)

Valine, leucine and isoleucine degradation
1. (R)-2-Methyl-3-oxopropanoyl-CoA CoA-carbonylmutase (rxn00602), EC 5.4.99.2
   L-methylmalonyl-CoA <-> Succinyl-CoA  (cytosol)
2. (R)-2-Methyl-3-oxopropanoyl-CoA 2-epimerase (rxn01996), EC 5.1.99.1
   L-methylmalonyl-CoA <-> D-methylmalonyl-CoA  (cytosol)

sorbitol biosynthesis II
1. D-Glucose:D-fructose oxidoreductase (rxn00633), EC 1.1.99.28
   D-Glucose + D-Fructose -> Gluconolactone + Sorbitol  (cytosol)

Carbon fixation in photosynthetic organisms
1. D-Fructose 6-phosphate:D-glyceraldehyde-3-phosphate glycolaldehyde (rxn00785), EC 2.2.1.1
   D-fructose-6-phosphate + Glyceraldehyde3-phosphate <-> D-Xylulose5-phosphate + D-Erythrose4-phosphate  (cytosol)
2. Sedoheptulose 1,7-bisphosphate D-glyceraldehyde-3-phosphate-lyase (rxn01334), EC 4.1.2.13
   Sedoheptulose 1,7-bisphosphate <-> Glycerone-phosphate + D-Erythrose4-phosphate  (cytosol)

Propanoate metabolism
1. ATP:acetate phosphotransferase (rxn00985), EC 2.7.2.1, 2.7.2.15
   ADP + Propionyl phosphate -> ATP + H+ + Propionate  (cytosol)
2. Acetyl-CoA:formate C-acetyltransferase (rxn04794), EC 2.3.1.54
   CoA + 2-Oxobutyrate -> Formate + Propionyl-CoA  (cytosol)

succinoglycan biosynthesis
1. UDP galactose:undecaprenyl-phosphate galactose phosphotransferase (rxn01119), EC 2.7.8.6
   UDP-galactose + Undecaprenylphosphate <-> UMP + alpha-D-Galactosyl-diphosphoundecaprenol  (cytosol)

L-idonate degradation
1. D-Gluconate:NAD+ 5-oxidoreductase (rxn01276), EC 1.1.1.69
   NADH + H+ + 5-Dehydrogluconate -> NAD + GLCN  (cytosol)
2. D-Gluconate:NADP+ 5-oxidoreductase (rxn01278), EC 1.1.1.69
   NADPH + H+ + 5-Dehydrogluconate -> NADP + GLCN  (cytosol)

sedoheptulose bisphosphate bypass
1. ATP:Sedoheptulose 7-phosphate 1-phosphotransferase (rxn01343), EC 2.7.1.11
   ATP + Sedoheptulose7-phosphate -> ADP + Sedoheptulose 1,7-bisphosphate  (cytosol)

L-lysine biosynthesis I
1. L-Aspartate-4-semialdehyde hydro-lyase (adding pyruvate and (rxn01644), EC 4.2.1.52
   Pyruvate + L-Aspartate4-semialdehyde -> 2 H2O + H+ + Dihydrodipicolinate  (cytosol)

Tyrosine metabolism
1. 4-Hydroxyphenylacetate:CoA ligase (AMP-forming) (rxn01946), EC 6.2.1.30, 6.2.1.-
   ATP + CoA + H+ + 4-Hydroxyphenylacetate -> PPi + AMP + 4-Hydroxyphenylacetyl-CoA  (cytosol)
2. 3,4-Dihydroxyphenylethyleneglycol:NAD+ oxidoreductase (rxn03333), EC 1.1.1.1
   NADH + H+ + 3,4-Dihydroxymandelaldehyde -> NAD + 3,4-Dihydroxyphenylethyleneglycol  (cytosol)

glycocholate metabolism (bacteria)
1. 3alpha,7alpha,12alpha-Trihydroxy-5beta-cholanate:NAD+ (rxn02012), EC 1.1.1.159
   NADH + H+ + 3alpha,12alpha-Dihydroxy-7-oxo-5beta-cholanate -> NAD + Cholate  (cytosol)

Tryptophan metabolism
1. 3-Indoleacetonitrile aminohydrolase (rxn02219), EC 3.5.5.1
   2 H2O + 3-Indoleacetonitrile <-> NH3 + Indoleacetate  (cytosol)
2. Indole-3-acetamide amidohydrolase (rxn02222), EC 3.5.1.4
   H2O + Indole-3-acetamide -> NH3 + Indoleacetate  (cytosol)

superpathway of seleno-compound metabolism
1. O3-Acetyl-L-serine acetate-lyase (adding hydrogen sulfide) (rxn02571), EC 2.5.1.47
   O-Acetyl-L-serine + Selenide <-> Acetate + H+ + Selenocysteine  (cytosol)

D-Arginine and D-ornithine metabolism
1. D-threo-2,4-diaminopentanoate:NADP+ oxidoreductase(phosphorylating) (rxn02931), EC 1.2.1.12, 1.4.1.12
   H2O + NADP + 2,4-Diaminopentanoate <-> NADPH + NH3 + H+ + 2-Amino-4-oxopentanoate  (cytosol)

Folate biosynthesis
1. 2-Amino-4-hydroxy-6-(erythro-1,2,3-trihydroxypropyl) (rxn02986), EC 4.2.3.12
   7,8-Dihydroneopterin 3'-triphosphate <-> H+ + Triphosphate + 6-Pyruvoyltetrahydropterin  (cytosol)

lactose degradation II
1. 3-Ketolactose galactohydrolase (rxn03273), EC 3.2.1.23
   H2O + 3-Ketolactose -> beta-D-Glucose + 3-Keto-beta-D-galactose  (cytosol)

Selenocompound metabolism
1. Selenocystathionine L-homocysteine-lyase (deaminating) (rxn03379), EC 4.4.1.8
   H2O + Selenocystathionine -> NH3 + Pyruvate + Selenohomocysteine  (cytosol)

Phenylpropanoid biosynthesis
1. beta-D-Glucosyl-2-coumarinate glucohydrolase (rxn03402), EC 3.2.1.21
   H2O + beta-D-Glucosyl-2-coumarinate -> D-Glucose + 2-Coumarinate  (cytosol)

Aminobenzoate degradation
1. NADPH:p-benzoquinone oxidoreductase (rxn03558), EC 1.6.5.6, 1.6.5.2
   NADPH + H+ + Chinone -> NADP + Quinol  (cytosol)
2. Nitrile aminohydrolase (rxn03870), EC 3.5.5.1
   2 H2O + Cyanobenzene <-> NH3 + Benzoate  (cytosol)

Butirosin and neomycin biosynthesis
1. FMNH2:NADP+ oxidoreductase (rxn03975), EC 1.5.1.29
   NADPH + FMN + H+ -> NADP + FMNH2  (cytosol)

Biosynthesis of ansamycins
1. sedoheptulose-7-phosphate:D-glyceraldehyde-3-phosphate (rxn04443), EC 2.2.1.1
   ribose-5-phosphate + Aminofructose 6-phosphate -> Sedoheptulose7-phosphate + Iminoerythrose 4-phosphate  (cytosol)

Bisphenol degradation
1. aryl-ester hydrolase (rxn04702), EC 3.1.1.2
   Acetate + Quinol -> H2O + 4-Hydroxyphenylacetate  (cytosol)

Naphthalene degradation
1. alcohol:NAD+ oxidoreductase (rxn04726), EC 1.1.1.1
   NADH + H+ + 1-Naphthaldehyde -> NAD + 1-Naphthalenemethanol  (cytosol)
2. alcohol:NAD+ oxidoreductase (rxn04736), EC 1.1.1.1
   NADH + H+ + 2-Naphthaldehyde -> NAD + (2-Naphthyl)methanol  (cytosol)

long-chain fatty acid activation
1. fatty-acid--CoA ligase (tetradecanoate) (rxn05736), EC 6.2.1.3
   ATP + CoA + H+ + Myristic acid -> PPi + AMP + Myristoyl-CoA  (cytosol)

N-Glycan biosynthesis
1. GDPmannose:dolichyl-phosphate O-beta-D-mannosyltransferase (rxn05918), EC 2.4.1.83
   GDP-mannose + Dolichyl phosphate <-> GDP + Dolichyl phosphate D-mannose  (cytosol)

Ether lipid metabolism
1. Acetyl-CoA:1-alkyl-sn-glycero-3-phosphate 2-O-acetyltransferase (rxn06664), EC 2.3.1.51
   Acyl-CoA + 1-Alkyl-sn-glycero-3-phosphate -> CoA + 2-Acyl-1-alkyl-sn-glycero-3-phosphate  (cytosol)

Glycosphingolipid biosynthesis - ganglio series
1. N-Acetyl-D-galactosaminyl-(N-acetylneuraminyl)-D-galactosyl-D- (rxn06737), EC 3.2.1.52
   H2O + GM2 -> N-Acetyl-D-chondrosamine + GM3  (cytosol)

Penicillin and cephalosporin biosynthesis
1. Penicillin hydrolase (rxn07099), EC 3.5.2.6
   H2O + Penam -> H+ + Penicilloic acid  (cytosol)

UREA CYCLE
1. rxn07456, EC 6.3.5.5
   2 ATP + NH3 + H2CO3 -> 2 ADP + Phosphate + H+ + Carbamoylphosphate  (cytosol)

vancomycin resistance I
1. D-Ala-D-Ala dipeptidase (rxn07466), EC 3.4.13.22, 3.4.17.14
   H2O + Ala-Ala <-> 2 D-Alanine  (cytosol)

Biosynthesis of unsaturated fatty acids
1. rxn07573, EC 1.1.1.-
   NADPH + H+ + 3-Oxostearoyl-CoA -> NADP + 3-Hydroxystearoyl-CoA  (cytosol)

Styrene degradation
1. phenylacetonitrile aminohydrolase (rxn07645), EC 3.5.5.1
   NH3 + PACT -> 2 H2O + H+ + Benzyl cyanide  (cytosol)

superpathway of branched chain amino acid biosynthesis
1. ketol-acid reductoisomerase (2-Acetolactate) (rxn08764), EC 1.1.1.86
   NADPH + H+ + 2-Aceto-2-hydroxybutanoate -> NADP + 2,3-Dihydroxy-3-methylvalerate  (cytosol)

superpathway of phospholipid biosynthesis I (bacteria)
1. stearoyl-glycerol-3-phosphate O-acyltransferase (rxn10204), EC 2.3.1.15
   Glycerol-3-phosphate + strcoa -> CoA + 1-octadecanoyl-sn-glycerol 3-phosphate  (cytosol)

Drug metabolism - cytochrome P450
1. aldophosphamide:glutathione R-transferase (rxn11808), EC 2.5.1.18
   GSH + Aldophosphamide <-> H2O + 4-Glutathionyl cyclophosphamide  (cytosol)
2. Monoethylglycinexylidide amidohydrolase (rxn12033), EC 3.1.1.1
   H2O + Monoethylglycinexylidide <-> H+ + 2,6-DMA + N-Ethylglycine  (cytosol)

Fluorobenzoate degradation
1. Glutathione S-transferase (rxn12154), EC 2.5.1.18
   GSH + R-CN <-> H+ + HCN + R-S-Glutathione  (cytosol)

ketogluconate metabolism
1. 2-dehydro-L-idonate:NADP+ 5-oxidoreductase (rxn14063), EC 1.1.1.274
   NADP + L-Sorbosonate <-> NADPH + H+ + 2,5-diketo-D-gluconate  (cytosol)

Polyketide sugar unit biosynthesis
1. dTDP-4-oxo-2,6-dideoxy-D-glucose:NADP+ 3-oxidoreductase (rxn14275), EC 1.1.1.-
   NADPH + H+ + dTDP-3,4-dioxo-2,6-dideoxy-D-glucose <-> NADP + dTDP-4-oxo-2,6-dideoxy-D-glucose  (cytosol)

ATP biosynthesis
1. ATP synthase (four protons for one ATP) (periplasm) (rxn08173), EC 3.6.3.14, 7.1.2.2
   ADP [cytosol] + Phosphate [cytosol] + 4 H+ [extracellularC] -> H2O [cytosol] + ATP [cytosol] + 3 H+ [cytosol]

L-leucine degradation I
1. 4-Methyl-2-oxopentanoate:NAD+ oxidoreductase (rxn01207_1), EC 1.2.1.25
   ADP + Phosphate + Isovaleryl-CoA -> ATP + CoA + Isovaleric acid  (cytosol)